One subsystem of AGORA2 Lachnospiraceae nov ERR1203952, a genome-scale metabolic model of Lachnospiraceae nov ERR1203952, version 2.01: 3 reactions and 6 genes.
Reactions are grouped by the subsystem they have in other AGORA2 strains.

reaction | equation | compartment | EC | gene rule | PMID
GTP diphosphokinase | ATP + GTP → AMP + Guanosine 3-diphosphate 5-triphosphate + H+ | cytoplasm | 2.7.6.5 | ERR1203952.contigs.RAST.CDS.1298 or ERR1203952.contigs.RAST.CDS.1053 or ERR1203952.contigs.RAST.CDS.1633 or ERR1203952.contigs.RAST.CDS.2628 or ERR1203952.contigs.RAST.CDS.46 | -
Riboflavin Kinase | ATP + Riboflavin → ADP + FMN + H+ | cytoplasm | 2.7.1.26 | ERR1203952.contigs.RAST.CDS.946 and ERR1203952.contigs.RAST.CDS.946 | -
FMN Adenylyltransferase | ATP + FMN + H+ → FAD + Diphosphate | cytoplasm | 2.7.7.2 | ERR1203952.contigs.RAST.CDS.946 and ERR1203952.contigs.RAST.CDS.946 | -

Subsystem: Vitamin B2 metabolism